Pathway: Mannose type O-glycan biosynthesis - Phycicoccus endophyticus
KEGG pathway pei00515
Organism: Phycicoccus endophyticus (Prokaryotes > Bacteria > Actinomycetota > Phycicoccus)
The steps and any description are KEGG's general ones. This genome's genes are matched to them by orthology.
Class: Metabolism > Glycan biosynthesis and metabolism

Reactions
  Dolichyl phosphate D-mannose + [Protein]-L-serine => (Man)1 (Ser/Thr)1. Dolichyl phosphate D-mannose + [Protein]-L-serine <=> Dolichyl phosphate + G13027 (R07620, EC 2.4.1.109). Catalysed by dolichyl-phosphate-mannose-protein mannosyltransferase: H9L10_01205.
